Organism: Lupinus albus
Source: MapMan bin assignment (PLAZA 5.0)

Genes assigned to this bin (3):
- Lalb_Chr02g0152941
- Lalb_Chr20g0113361
- Lalb_Chr25g0289711

MapMan bin: Cell cycle organisation > cytokinesis > preprophase microtubule organization > microtubule orientation regulator (CLASP)
Identifier: 13.4.1.4
Parent bin: Cell cycle organisation > cytokinesis > preprophase microtubule organization
